Pathway: Tryptophan metabolism - Luidia clathrata (European starfish)
KEGG pathway arun00380
Organism: Luidia clathrata (European starfish) (Eukaryotes > Animals > other Deuterostomes > Echinoderms)
The steps and any description are KEGG's general ones. This genome's genes are matched to them by orthology.
Class: Metabolism > Amino acid metabolism

NAD biosynthesis, tryptophan => quinolinate => NAD (module M00912, complete in this genome):
(1) L-Tryptophan => L-Formylkynurenine. L-Tryptophan + Oxygen <=> L-Formylkynurenine (R00678, EC 1.13.11.11, 1.13.11.52). Catalysed by tryptophan 2,3-dioxygenase: 117293946; indoleamine 2,3-dioxygenase: 117292357, 117292421.
(2) L-Formylkynurenine => L-Kynurenine. L-Formylkynurenine + H2O <=> Formate + L-Kynurenine (R01959, EC 3.5.1.9). Catalysed by arylformamidase: 117303166.
(3) L-Kynurenine => 3-Hydroxy-L-kynurenine. L-Kynurenine + Oxygen + NADPH + H+ <=> 3-Hydroxy-L-kynurenine + NADP+ + H2O (R01960, EC 1.14.13.9). Catalysed by kynurenine 3-monooxygenase: 117292944.
(4) 3-Hydroxy-L-kynurenine => 3-Hydroxyanthranilate. 3-Hydroxy-L-kynurenine + H2O <=> 3-Hydroxyanthranilate + L-Alanine (R02668, EC 3.7.1.3). Catalysed by kynureninase: 117300818.
(5) 3-Hydroxyanthranilate => 2-Amino-3-carboxymuconate semialdehyde. 3-Hydroxyanthranilate + Oxygen <=> 2-Amino-3-carboxymuconate semialdehyde (R02665, EC 1.13.11.6). Catalysed by 3-hydroxyanthranilate 3,4-dioxygenase: 117297093.
(6) 2-Amino-3-carboxymuconate semialdehyde => Quinolinate. Quinolinate + H2O <=> 2-Amino-3-carboxymuconate semialdehyde (R04293). Non-enzymatic.
(7) Quinolinate => Nicotinate D-ribonucleotide. Nicotinate D-ribonucleotide + Diphosphate + CO2 <=> Quinolinate + 5-Phospho-alpha-D-ribose 1-diphosphate (R03348, EC 2.4.2.19). Catalysed by nicotinate-nucleotide pyrophosphorylase (carboxylating): 117289914.
(8) Nicotinate D-ribonucleotide => Deamino-NAD+. ATP + Nicotinate D-ribonucleotide <=> Diphosphate + Deamino-NAD+ (R03005, EC 2.7.7.1, 2.7.7.18). Catalysed by nicotinamide mononucleotide adenylyltransferase: 117295130.
(9) Deamino-NAD+ => NAD+. ATP + Deamino-NAD+ + L-Glutamine + H2O <=> AMP + Diphosphate + NAD+ + L-Glutamate (R00257, EC 6.3.5.1). Catalysed by NAD+ synthase (glutamine-hydrolysing): 117291538.

Melatonin biosynthesis, animals, tryptophan => serotonin => melatonin (module M00037, partly present):
(1) L-Tryptophan => 5-Hydroxy-L-tryptophan. Tetrahydrobiopterin + L-Tryptophan + Oxygen <=> 5-Hydroxy-L-tryptophan + Dihydrobiopterin + H2O (R01814, EC 1.14.16.4). Catalysed by tryptophan 5-monooxygenase: 117291294.
(2) 5-Hydroxy-L-tryptophan => Serotonin. 5-Hydroxy-L-tryptophan <=> Serotonin + CO2 (R02701, EC 4.1.1.28). Catalysed by aromatic-L-amino-acid/L-tryptophan decarboxylase: 117290426, 117290891, 117302638.
(3) Serotonin => N-Acetylserotonin. Reaction R02911. No gene is listed for this step.
(4) N-Acetylserotonin => Melatonin. Reaction R03130. No gene is listed for this step.

Further reactions:
2-Amino-3-carboxymuconate semialdehyde => 2-Aminomuconate semialdehyde. 2-Amino-3-carboxymuconate semialdehyde <=> 2-Aminomuconate semialdehyde + CO2 (R04323, EC 4.1.1.45). Catalysed by aminocarboxymuconate-semialdehyde decarboxylase: 117300224.
L-Tryptophan => Tryptamine. L-Tryptophan <=> Tryptamine + CO2 (R00685, EC 4.1.1.105, 4.1.1.28). Catalysed by aromatic-L-amino-acid/L-tryptophan decarboxylase: 117290426, 117290891, 117302638.
3-Hydroxyanthranilate => Cinnavalininate. 2 3-Hydroxyanthranilate + 4 Oxygen <=> Cinnavalininate + 2 Superoxide + 2 Hydrogen peroxide + 2 H+ (R02670, EC 1.11.1.6). Catalysed by catalase: 117291479.
Indole-3-acetaldehyde => Indole-3-acetate. Indole-3-acetaldehyde + NAD+ + H2O <=> Indole-3-acetate + NADH + H+ (R02678, EC 1.2.1.3). Catalysed by aldehyde dehydrogenase (NAD+): 117291540, 117291868, 117295489, 117299232; aldehyde dehydrogenase family 9 member A1: 117302874; aldehyde dehydrogenase family 7 member A1: 117295611.
L-Formylkynurenine => Formylanthranilate. L-Formylkynurenine + H2O <=> Formylanthranilate + L-Alanine (R03936, EC 3.7.1.3). Catalysed by kynureninase: 117300818.
Formylanthranilate => Anthranilate. Formylanthranilate + H2O <=> Formate + Anthranilate (R00988, EC 3.5.1.9). Catalysed by arylformamidase: 117303166.
L-Kynurenine => Anthranilate. L-Kynurenine + H2O <=> Anthranilate + L-Alanine (R00987, EC 3.7.1.3). Catalysed by kynureninase: 117300818.
L-Kynurenine => 4-(2-Aminophenyl)-2,4-dioxobutanoate. L-Kynurenine + 2-Oxoglutarate <=> 4-(2-Aminophenyl)-2,4-dioxobutanoate + L-Glutamate (R01956, EC 2.6.1.7). Catalysed by kynurenine---oxoglutarate transaminase / cysteine-S-conjugate beta-lyase / glutamine---phenylpyruvate transaminase: 117302977; kynurenine/2-aminoadipate aminotransferase: 117293858, 117294070.
3-Hydroxy-L-kynurenine => 4-(2-Amino-3-hydroxyphenyl)-2,4-dioxobutanoate. 3-Hydroxy-L-kynurenine + 2-Oxoglutarate <=> 4-(2-Amino-3-hydroxyphenyl)-2,4-dioxobutanoate + L-Glutamate (R04171, EC 2.6.1.7). Catalysed by kynurenine---oxoglutarate transaminase / cysteine-S-conjugate beta-lyase / glutamine---phenylpyruvate transaminase: 117302977; kynurenine/2-aminoadipate aminotransferase: 117293858, 117294070.
3-Hydroxykynurenamine => 4,8-Dihydroxyquinoline. 3-Hydroxykynurenamine + Oxygen <=> 4,8-Dihydroxyquinoline + Ammonia + Hydrogen peroxide (R04907, EC 1.4.3.4). Catalysed by monoamine oxidase: 117289023, 117292672, 117298441, 117299418, 117302871, 117302882.
2-Oxoadipate => Glutaryl-CoA. 2-Oxoadipate + CoA + NAD+ <=> Glutaryl-CoA + CO2 + NADH + H+ (R01933, EC 1.2.1.-). Catalysed by dihydrolipoyl dehydrogenase: 117307409; 2-oxoglutarate dehydrogenase E2 component (dihydrolipoamide succinyltransferase): 117298327; 2-oxoadipate dehydrogenase E1 component: 117288207.
Glutaryl-CoA => Crotonoyl-CoA. Glutaryl-CoA + Electron-transferring flavoprotein <=> Crotonoyl-CoA + Reduced electron-transferring flavoprotein + CO2 (R02488, EC 1.3.8.6). Catalysed by glutaryl-CoA dehydrogenase: 117298086.
Crotonoyl-CoA => (S)-3-Hydroxybutanoyl-CoA. (S)-3-Hydroxybutanoyl-CoA <=> Crotonoyl-CoA + H2O (R03026, EC 4.2.1.17). Catalysed by enoyl-CoA hydratase: 117293121; enoyl-CoA hydratase / 3-hydroxyacyl-CoA dehydrogenase / 3,2-trans-enoyl-CoA isomerase: 117299859; enoyl-CoA hydratase / long-chain 3-hydroxyacyl-CoA dehydrogenase: 117304517.
(S)-3-Hydroxybutanoyl-CoA => Acetoacetyl-CoA. (S)-3-Hydroxybutanoyl-CoA + NAD+ <=> Acetoacetyl-CoA + NADH + H+ (R01975, EC 1.1.1.35). Catalysed by 3-hydroxyacyl-CoA dehydrogenase: 117303781; enoyl-CoA hydratase / 3-hydroxyacyl-CoA dehydrogenase / 3,2-trans-enoyl-CoA isomerase: 117299859.
Acetoacetyl-CoA => Acetyl-CoA. 2 Acetyl-CoA <=> CoA + Acetoacetyl-CoA (R00238, EC 2.3.1.9). Catalysed by acetyl-CoA C-acetyltransferase: 117296785, 117296953.
5-Hydroxy-L-tryptophan => 5-Hydroxy-N-formylkynurenine. 5-Hydroxy-L-tryptophan + Oxygen <=> 5-Hydroxy-N-formylkynurenine (R02702, EC 1.13.11.52). Catalysed by indoleamine 2,3-dioxygenase: 117292357, 117292421.
5-Hydroxy-N-formylkynurenine => 5-Hydroxykynurenine. 5-Hydroxy-N-formylkynurenine + H2O <=> 5-Hydroxykynurenine + Formate (R04911, EC 3.5.1.9). Catalysed by arylformamidase: 117303166.
5-Hydroxykynurenine => 5-Hydroxykynurenamine. 5-Hydroxykynurenamine + CO2 <=> 5-Hydroxykynurenine (R04909, EC 4.1.1.28). Catalysed by aromatic-L-amino-acid/L-tryptophan decarboxylase: 117290426, 117290891, 117302638.
5-Hydroxykynurenamine => 4,6-Dihydroxyquinoline. 5-Hydroxykynurenamine + H2O + Oxygen <=> 4,6-Dihydroxyquinoline + Ammonia + Hydrogen peroxide + H2O (R04908, EC 1.4.3.4). Catalysed by monoamine oxidase: 117289023, 117292672, 117298441, 117299418, 117302871, 117302882.
Serotonin => 5-Hydroxyindoleacetaldehyde. Serotonin + H2O + Oxygen <=> 5-Hydroxyindoleacetaldehyde + Ammonia + Hydrogen peroxide (R02908, EC 1.4.3.4). Catalysed by monoamine oxidase: 117289023, 117292672, 117298441, 117299418, 117302871, 117302882.
5-Hydroxyindoleacetaldehyde => 5-Hydroxyindoleacetate. 5-Hydroxyindoleacetaldehyde + NAD+ + H2O <=> 5-Hydroxyindoleacetate + H+ + NADH (R04903, EC 1.2.1.3). Catalysed by aldehyde dehydrogenase (NAD+): 117291540, 117291868, 117295489, 117299232; aldehyde dehydrogenase family 9 member A1: 117302874; aldehyde dehydrogenase family 7 member A1: 117295611.
Serotonin => Formyl-5-hydroxykynurenamine. Serotonin + Oxygen <=> Formyl-5-hydroxykynurenamine (R02909, EC 1.13.11.52). Catalysed by indoleamine 2,3-dioxygenase: 117292357, 117292421.
Melatonin => Formyl-N-acetyl-5-methoxykynurenamine. Melatonin + Oxygen <=> Formyl-N-acetyl-5-methoxykynurenamine (R03628, EC 1.13.11.52). Catalysed by indoleamine 2,3-dioxygenase: 117292357, 117292421.
Tryptamine => Indole-3-acetaldehyde. Tryptamine + H2O + Oxygen <=> Indole-3-acetaldehyde + Ammonia + Hydrogen peroxide (R02173, EC 1.4.3.4). Catalysed by monoamine oxidase: 117289023, 117292672, 117298441, 117299418, 117302871, 117302882.

Modules complete in this genome:
NAD biosynthesis, tryptophan => quinolinate => NAD (M00912)
